Organism: Actinidia chinensis
Source: MapMan bin assignment (PLAZA 5.0)

Genes assigned to this bin (8):
Actinidia20313, Actinidia26417, Actinidia31777, Actinidia20075, Actinidia25151, Actinidia09388, Actinidia28427, Actinidia06620

MapMan bin: Solute transport > carrier-mediated transport > DMT superfamily > NST-TPT group > nucleotide sugar transporter (GONST1/2/3/4)
Identifier: 24.2.1.1.4
Parent bin: Solute transport > carrier-mediated transport > DMT superfamily > NST-TPT group
